# C5-Branched dibasic acid metabolism - Bipolaris sorokiniana
KEGG pathway bsc00660
Organism: Bipolaris sorokiniana (Eukaryotes > Fungi > Ascomycetes > Dothideomycetes)
Derived from the reference map by orthology, which does not show that the pathway is active here.
Class: Metabolism > Carbohydrate metabolism

Reactions:
* D-erythro-3-Methylmalate <=> 2-Oxobutanoate. 2-Oxobutanoate + CO2 + NADH + H+ <=> D-erythro-3-Methylmalate + NAD+ (R00994, EC 1.1.1.85). Catalysed by 3-isopropylmalate dehydrogenase: COCSADRAFT_41805.
* Pyruvate => (S)-2-Acetolactate. (S)-2-Acetolactate + CO2 <=> 2 Pyruvate (R00226, EC 2.2.1.6). Catalysed by acetolactate synthase I/II/III large subunit: COCSADRAFT_202560; acetolactate synthase I/III small subunit: COCSADRAFT_40517.
* cis-Aconitate => Itaconate. cis-Aconitate <=> Itaconate + CO2 (R02243, EC 4.1.1.6). Catalysed by aconitate decarboxylase: COCSADRAFT_165999.
